Protoheme biosynthesis in Sphingobium vermicomposti

Class: Porphyrin-containing compound metabolism. Proteins placed by automatic annotation (unreviewed entries).

Sub-pathway: protoheme from protoporphyrin-IX
Step 1 of 1: protoporphyrin ferrochelatase (EC 4.98.1.1); coproporphyrin ferrochelatase (EC 4.99.1.9). Genes: hemH (FHS54_000534, A0A846MCT3)
  heme b + 2 H(+) = protoporphyrin IX + Fe(2+) [RHEA:22584]
  Fe-coproporphyrin III + 2 H(+) = coproporphyrin III + Fe(2+) [RHEA:49572]
